Pathway: ABC transporters - Psychrobacillus sp. AK 1817
KEGG pathway psyh02010
Organism: Psychrobacillus sp. AK 1817 (Prokaryotes > Bacteria > Bacilli > Psychrobacillus)
Genes are placed on KEGG's reference pathway by orthology. The organism may not use every step.
Class: Environmental Information Processing > Membrane transport

[Interactions and regulation (reference wiring, genes placed by orthology)]
- Key: -> activation, -| inhibition, => induced expression, =| repressed expression, --- binding, -+- dissociation, ..> indirect effect, -/- lost interaction, ... state change.
- Orthophosphate is linked to the complex of pstB/D0S48_00955 [pstB] + pstA + pstC + D0S48_00940 [pstS]/D0S48_07995 [pstS] (relation type not given)
- Hemine is linked to the complex of D0S48_19670 [hrtA] + D0S48_19675 [hrtB] (relation type not given)
- Spermidine/Putrescine is linked to the complex of D0S48_06335 [potA] + D0S48_06340 [potB] + D0S48_06345 [potC] + D0S48_06350 [potD] (relation type not given)
- Fe3+ is linked to the complex of D0S48_10050 [afuC] + D0S48_10045 [afuB] + D0S48_10055 [afuA] (relation type not given)
- L-Cystine is linked to the complex of D0S48_19555 [tcyC] + D0S48_19550 [tcyB] + D0S48_19545 [tcyA] (relation type not given)
- Bacitracin is linked to the complex of D0S48_13150 [bceA] + D0S48_13155 [bceB] (relation type not given)
- L-Arginine/L-Lysine/L-Histidine is linked to the complex of D0S48_17760 [artP] + D0S48_17765 [artQ] + D0S48_17770 [artR] (relation type not given)
- Maltose/Maltodextrin is linked to ugpC (relation type not given)
- Betaine/Choline/L-Proline is linked to the complex of D0S48_11040 [proV] + D0S48_11045 [proW] + D0S48_11050 [proX] (relation type not given)
- Galactose oligosaccharide/Cyclomaltodextrin/Maltodextrin is linked to the complex of ugpC + D0S48_02275 [ganQ] + D0S48_02270 [ganP] + D0S48_02265 [cycB] (relation type not given)
- L-Lysine is linked to the complex of D0S48_12650 [lysY] + D0S48_12645 [lysX2] + D0S48_12640 [lysX1] (relation type not given)
- L-Valine/L-Leucine/L-Isoleucine is linked to the complex of D0S48_02470 [livF] group (D0S48_02470 [livF], D0S48_03200 [livF], D0S48_10630 [livF], D0S48_10990 [livF]) + D0S48_02475 [livG] group (D0S48_02475 [livG], D0S48_03205 [livG], D0S48_10655 [livG], D0S48_10985 [livG]) + D0S48_02460 [livM] group (D0S48_02460 [livM], D0S48_03210 [livM], D0S48_10640 [livM], D0S48_10980 [livM]) + D0S48_02465 [livH] group (D0S48_02465 [livH], D0S48_03215 [livH], D0S48_10645 [livH], D0S48_10975 [livH]) + D0S48_02480 [livK] group (D0S48_02480 [livK], D0S48_03220 [livK], D0S48_10635 [livK], D0S48_10970 [livK]) (relation type not given)
- Melibiose/Raffinose/Isomaltotriose is linked to the complex of ugpC + D0S48_01560 [msmG] + D0S48_01555 [msmF] + D0S48_01550 [msmE] (relation type not given)
- Mannitol/D-Sorbitol is linked to ugpC (relation type not given)
- D-Methionine is linked to the complex of D0S48_03275 [metN]/D0S48_06925 [metN]/D0S48_18650 [metN] + D0S48_03280 [metI]/D0S48_06930 [metI]/D0S48_18655 [metI] + D0S48_03270 [metQ]/D0S48_06935 [metQ]/D0S48_18660 [metQ] (relation type not given)
- Sucrose/Maltose/alpha,alpha-Trehalose is linked to ugpC (relation type not given)
- Aldotetraouronic acid is linked to the complex of D0S48_00080 [lplC]/D0S48_03960 [lplC] + D0S48_00075 [lplB]/D0S48_03965 [lplB] + D0S48_00070 [lplA]/D0S48_03955 [lplA] (relation type not given)
- Oligopeptide is linked to the complex of D0S48_06765 [oppF] + D0S48_06770 [oppD] + D0S48_06775 [oppC] + D0S48_06780 [oppB] + D0S48_04910 [oppA]/D0S48_06785 [oppA] (relation type not given)
- Dipeptide is linked to the complex of D0S48_12925 [dppD] + D0S48_12920 [dppC] + D0S48_12915 [dppB1] + D0S48_12930 [dppE] (relation type not given)
- Cellobiose is linked to the complex of ugpC + D0S48_08120 [cebG] + D0S48_08125 [cebF] + D0S48_08130 [cebE] (relation type not given)
- alpha-1,5-L-Arabinobiose/alpha-1,5-L-Arabinotriose/alpha-1,5-L-Arabinotetraose is linked to ugpC (relation type not given)
- Chitobiose is linked to ugpC (relation type not given)
- D-Glucose/D-Mannose is linked to ugpC (relation type not given)
- Adenosine/Inosine/Uridine is linked to the complex of D0S48_05185 [bmpA]/D0S48_10820 [bmpA] + D0S48_05170 [nupC] + D0S48_05180 [nupA] + D0S48_05175 [nupB] (relation type not given)
- Zinc cation is linked to the complex of D0S48_00880 [znuC] + D0S48_00885 [znuB] + D0S48_19135 [znuA] (relation type not given)
- Zinc cation/Manganese/Fe2+ is linked to the complex of D0S48_12725 [troB] + D0S48_12715 [troD] + D0S48_12720 [troC] + D0S48_12730 [troA] (relation type not given)
- D-Xylose is linked to xylF (relation type not given)
- AI-2/D-Ribose/D-Xylose is linked to the complex of D0S48_16510 [rbsA] + D0S48_16515 [rbsC] + rbsB/D0S48_15825 [rbsB] (relation type not given)
- Biotin is linked to D0S48_16525 [bioY] (relation type not given)
- Biotin is linked to the complex of D0S48_11075 [ecfT]/D0S48_13320 [ecfT]/D0S48_14130 [ecfT] + D0S48_13310 [ecfA1] + D0S48_16525 [bioY] + D0S48_13315 [ecfA2] (relation type not given)
- sn-Glycerol 3-phosphate is linked to the complex of ugpC + D0S48_11635 [ugpE] + D0S48_11640 [ugpA] + D0S48_11630 [ugpB] (relation type not given)

[Genes]
- D0S48_02475: ABC transporter ATP-binding protein [K01995]
- D0S48_03205: ABC transporter ATP-binding protein [K01995]
- D0S48_10655: ABC transporter ATP-binding protein [K01995]
- D0S48_10985: ABC transporter ATP-binding protein [K01995]
- D0S48_02470: ABC transporter ATP-binding protein [K01996]
- D0S48_03200: ABC transporter ATP-binding protein [K01996]
- D0S48_10630: ABC transporter ATP-binding protein [K01996]
- D0S48_10990: ABC transporter ATP-binding protein [K01996]
- D0S48_02465: branched-chain amino acid ABC transporter permease [K01997]
- D0S48_03215: branched-chain amino acid ABC transporter permease [K01997]
- D0S48_10645: branched-chain amino acid ABC transporter permease [K01997]
- D0S48_10975: branched-chain amino acid ABC transporter permease [K01997]
- D0S48_02460: branched-chain amino acid ABC transporter permease [K01998]
- D0S48_03210: branched-chain amino acid ABC transporter permease [K01998]
- D0S48_10640: branched-chain amino acid ABC transporter permease [K01998]
- D0S48_10980: branched-chain amino acid ABC transporter permease [K01998]
- D0S48_02480: ABC transporter permease [K01999]
- D0S48_03220: ethanolamine utilization protein EutJ [K01999]
- D0S48_10635: ABC transporter substrate-binding protein [K01999]
- D0S48_10970: branched-chain amino acid ABC transporter substrate-binding protein [K01999]
- D0S48_11040: glycine betaine/L-proline ABC transporter ATP-binding protein [K02000; EC 7.6.2.9]
- D0S48_11045: ABC transporter permease subunit [K02001]
- D0S48_11050: ABC transporter substrate-binding protein [K02002]
- D0S48_10050: ABC transporter ATP-binding protein [K02010; EC 7.2.2.7]
- D0S48_10045: iron ABC transporter permease [K02011]
- D0S48_10055: extracellular solute-binding protein [K02012]
- D0S48_00955: phosphate ABC transporter ATP-binding protein [K02036; EC 7.3.2.1]
- pstB (D0S48_07980): phosphate ABC transporter ATP-binding protein [K02036; EC 7.3.2.1]
- pstC (D0S48_00945): phosphate ABC transporter permease subunit PstC [K02037]
- pstC (D0S48_07990): phosphate ABC transporter permease subunit PstC [K02037]
- pstA (D0S48_00950): phosphate ABC transporter permease PstA [K02038]
- pstA (D0S48_07985): phosphate ABC transporter permease PstA [K02038]
- D0S48_00940: PstS family phosphate ABC transporter substrate-binding protein [K02040]
- D0S48_07995: phosphate ABC transporter substrate-binding protein [K02040]
- D0S48_03275: ATP-binding cassette domain-containing protein [K02071]
- D0S48_06925: ATP-binding cassette domain-containing protein [K02071]
- D0S48_18650: methionine ABC transporter ATP-binding protein [K02071]
- D0S48_03280: ABC transporter permease [K02072]
- D0S48_06930: ABC transporter permease [K02072]
- D0S48_18655: ABC transporter permease [K02072]
- D0S48_03270: MetQ/NlpA family ABC transporter substrate-binding protein [K02073]
- D0S48_06935: MetQ/NlpA family ABC transporter substrate-binding protein [K02073]
- D0S48_18660: ABC transporter substrate-binding protein [K02073]
- D0S48_19545: amino acid ABC transporter substrate-binding protein [K02424]
- D0S48_16525: biotin transporter BioY [K03523]
- D0S48_11630: ABC transporter substrate-binding protein [K05813]
- D0S48_11640: sugar ABC transporter permease [K05814]
- D0S48_11635: carbohydrate ABC transporter permease [K05815]
- ugpC (D0S48_11645): sn-glycerol-3-phosphate ABC transporter ATP-binding protein UgpC [K05816; EC 7.6.2.10]
- D0S48_16505: D-ribose pyranase [K06726; EC 5.4.99.62]
- D0S48_05185: BMP family ABC transporter substrate-binding protein [K07335]
- D0S48_10820: BMP family ABC transporter substrate-binding protein [K07335]
- D0S48_06970: ABC transporter permease [K09811]
- ftsE (D0S48_06975): cell division ATP-binding protein FtsE [K09812]
- D0S48_19675: ABC transporter permease [K09813]
- D0S48_19670: ABC transporter ATP-binding protein [K09814; EC 7.6.2.-]
- D0S48_19135: adhesin [K09815]
- D0S48_00885: metal ABC transporter permease [K09816]
- D0S48_00880: metal ABC transporter ATP-binding protein [K09817; EC 7.2.2.20]
- D0S48_19550: amino acid ABC transporter permease [K10009]
- D0S48_19555: amino acid ABC transporter ATP-binding protein [K10010; EC 7.4.2.1]
- ugpC (D0S48_10450): sn-glycerol-3-phosphate ABC transporter ATP-binding protein UgpC [K10112; EC 7.5.2.-]
- D0S48_01550: extracellular solute-binding protein [K10117]
- D0S48_01555: sugar ABC transporter permease [K10118]
- D0S48_01560: carbohydrate ABC transporter permease [K10119]
- D0S48_08130: extracellular solute-binding protein [K10240]
- D0S48_08125: sugar ABC transporter permease [K10241]
- D0S48_08120: carbohydrate ABC transporter permease [K10242]
- D0S48_15825: sugar ABC transporter substrate-binding protein [K10439]
- rbsB (D0S48_16520): ribose ABC transporter substrate-binding protein RbsB [K10439]
- D0S48_16515: ribose ABC transporter permease [K10440]
- D0S48_16510: sugar ABC transporter ATP-binding protein [K10441; EC 7.5.2.7]
- xylF (D0S48_15840): D-xylose ABC transporter substrate-binding protein [K10543]
- D0S48_15810: sugar ABC transporter substrate-binding protein [K10546]
- D0S48_15820: sugar ABC transporter permease [K10547]
- D0S48_15815: sugar ABC transporter ATP-binding protein [K10548; EC 7.5.2.-]
- D0S48_06765: ABC transporter ATP-binding protein [K10823]
- D0S48_06350: extracellular solute-binding protein [K11069]
- D0S48_06345: ABC transporter permease [K11070]
- D0S48_06340: ABC transporter permease [K11071]
- D0S48_06335: ABC transporter ATP-binding protein [K11072; EC 7.6.2.11]
- D0S48_13150: ABC transporter ATP-binding protein [K11631]
- D0S48_13155: ABC transporter permease [K11632]
- D0S48_12730: manganese transporter [K11707]
- D0S48_12720: metal ABC transporter permease [K11708]
- D0S48_12715: metal ABC transporter permease [K11709]
- D0S48_12725: metal ABC transporter ATP-binding protein [K11710; EC 7.2.2.5]
- D0S48_04910: peptide ABC transporter substrate-binding protein [K15580]
- D0S48_06785: peptide ABC transporter substrate-binding protein [K15580]
- D0S48_06780: ABC transporter permease [K15581]
- D0S48_06775: ABC transporter permease [K15582]
- D0S48_06770: ABC transporter ATP-binding protein [K15583]
- D0S48_02265: extracellular solute-binding protein [K15770]
- D0S48_02270: sugar ABC transporter permease [K15771]
- D0S48_02275: sugar ABC transporter permease [K15772]
- D0S48_12930: peptide ABC transporter substrate-binding protein [K16199]
- D0S48_12915: ABC transporter permease [K16200]
- D0S48_12920: ABC transporter permease [K16201]
- D0S48_12925: ABC transporter ATP-binding protein [K16202]
- D0S48_11075: cobalt transporter [K16785]
- D0S48_13320: energy-coupling factor transporter transmembrane protein EcfT [K16785]
- D0S48_14130: energy-coupling factor transporter transmembrane protein EcfT [K16785]
- D0S48_13310: energy-coupling factor ABC transporter ATP-binding protein [K16786; EC 7.-.-.-]
- D0S48_13315: energy-coupling factor ABC transporter ATP-binding protein [K16787; EC 7.-.-.-]
- D0S48_14820: ABC transporter permease [K16918]
- D0S48_14815: ABC transporter ATP-binding protein [K16920]
- D0S48_12640: ABC transporter substrate-binding protein [K17073]
- D0S48_12645: amino acid ABC transporter permease [K17074]
- D0S48_12650: amino acid ABC transporter ATP-binding protein [K17076]
- D0S48_17765: amino acid ABC transporter permease [K17077]
- D0S48_00070: extracellular solute-binding protein [K17318]
- D0S48_03955: extracellular solute-binding protein [K17318]
- D0S48_00075: sugar ABC transporter permease [K17319]
- D0S48_03965: sugar ABC transporter permease [K17319]
- D0S48_00080: carbohydrate ABC transporter permease [K17320]
- D0S48_03960: carbohydrate ABC transporter permease [K17320]
- D0S48_14975: ABC transporter ATP-binding protein [K18104; EC 7.6.2.2]
- D0S48_14510: ABC transporter ATP-binding protein [K18231]
- D0S48_09710: ABC transporter ATP-binding protein [K18887]
- D0S48_14950: ABC transporter ATP-binding protein [K18887]
- D0S48_09705: ABC transporter ATP-binding protein [K18888]
- D0S48_14955: ABC transporter ATP-binding protein [K18888]
- D0S48_02585: ATP-binding cassette domain-containing protein [K18889]
- D0S48_17390: ABC transporter ATP-binding protein [K18889]
- D0S48_02580: ATP-binding cassette domain-containing protein [K18890]
- D0S48_17395: ABC transporter ATP-binding protein [K18890]
- D0S48_08315: ABC transporter ATP-binding protein [K20459]
- D0S48_08310: permease [K20460]
- D0S48_08305: hypothetical protein [K20461]
- D0S48_17760: ABC transporter substrate-binding protein [K23059]
- D0S48_17770: amino acid ABC transporter ATP-binding protein [K23060; EC 7.4.2.1]
- D0S48_05175: ABC transporter permease [K23535]
- D0S48_05170: ABC transporter permease [K23536]
- D0S48_05180: ABC transporter ATP-binding protein [K23537]
